Pathway: Lipoic acid metabolism - Streptomyces poriferorum
KEGG pathway spof00785
Organism: Streptomyces poriferorum (Prokaryotes > Bacteria > Actinomycetota > Streptomyces)
The steps and any description are KEGG's general ones. This genome's genes are matched to them by orthology.
Class: Metabolism > Metabolism of cofactors and vitamins

Pyruvate oxidation, pyruvate => acetyl-CoA (module M00307, complete in this genome)
(1) Pyruvate + Thiamin diphosphate => 2-(alpha-Hydroxyethyl)thiamine diphosphate. Pyruvate + Thiamin diphosphate <=> 2-(alpha-Hydroxyethyl)thiamine diphosphate + CO2 (R00014, EC 1.2.4.1). Catalysed by pyruvate dehydrogenase E1 component: aceE (P8A21_10465), aceE (P8A21_11730).
(2) 2-(alpha-Hydroxyethyl)thiamine diphosphate + Enzyme N6-(lipoyl)lysine <=> [Dihydrolipoyllysine-residue acetyltransferase] S-acetyldihydrolipoyllysine + Thiamin diphosphate (R03270, EC 1.2.4.1). Catalysed by pyruvate dehydrogenase E1 component: aceE.
(3) [Dihydrolipoyllysine-residue acetyltransferase] S-acetyldihydrolipoyllysine => Acetyl-CoA + Enzyme N6-(dihydrolipoyl)lysine. Acetyl-CoA + Enzyme N6-(dihydrolipoyl)lysine <=> CoA + [Dihydrolipoyllysine-residue acetyltransferase] S-acetyldihydrolipoyllysine (R02569, EC 2.3.1.12). Catalysed by pyruvate dehydrogenase E2 component (dihydrolipoyllysine-residue acetyltransferase): sucB (P8A21_10455).
* Alternative to steps 1-3: Pyruvate => Acetyl-CoA. Pyruvate + CoA + NAD+ <=> Acetyl-CoA + CO2 + NADH + H+ (R00209, EC 1.2.1.104). Catalysed by pyruvate dehydrogenase E1 component: aceE; dihydrolipoyl dehydrogenase: lpdA (P8A21_10450); pyruvate dehydrogenase E2 component (dihydrolipoyllysine-residue acetyltransferase): sucB.
(4) Enzyme N6-(dihydrolipoyl)lysine <=> Enzyme N6-(lipoyl)lysine. Enzyme N6-(dihydrolipoyl)lysine + NAD+ <=> Enzyme N6-(lipoyl)lysine + NADH + H+ (R07618, EC 1.8.1.4). Catalysed by dihydrolipoyl dehydrogenase: lpdA.

Lipoic acid biosynthesis, plants and bacteria, octanoyl-ACP => dihydrolipoyl-E2/H (module M00881, complete in this genome)
(1) Octanoyl-[acp] => [Lipoyl-carrier protein E2]-N6-octanoyl-L-lysine. Octanoyl-[acp] + Lipoyl-carrier protein E2 <=> [Lipoyl-carrier protein E2]-N6-octanoyl-L-lysine + Acyl-carrier protein (R12427, EC 2.3.1.181). Catalysed by lipoyl(octanoyl) transferase: lipB (P8A21_10500).
(2) [Lipoyl-carrier protein E2]-N6-octanoyl-L-lysine => Enzyme N6-(dihydrolipoyl)lysine. [Lipoyl-carrier protein E2]-N6-octanoyl-L-lysine + [Fe-S] cluster scaffold protein carrying a [4Fe-4S]2+ cluster + 2 S-Adenosyl-L-methionine + 2 Reduced [2Fe-2S] ferredoxin + 8 H+ <=> Enzyme N6-(dihydrolipoyl)lysine + [Fe-S] cluster scaffold protein + 2 Hydrogen sulfide + 4 Fe2+ + 2 L-Methionine + 2 5'-Deoxyadenosine + 2 Oxidized [2Fe-2S] ferredoxin (R12423, EC 2.8.1.8). Catalysed by lipoyl synthase: lipA (P8A21_10505).
(3) From the substrate of step 1: Octanoyl-[acp] => [Glycine cleavage system H]-N6-octanoyl-L-lysine. Octanoyl-[acp] + Glycine cleavage system H <=> [Glycine cleavage system H]-N6-octanoyl-L-lysine + Acyl-carrier protein (R12428, EC 2.3.1.181). Catalysed by lipoyl(octanoyl) transferase: lipB.
(4) [Glycine cleavage system H]-N6-octanoyl-L-lysine => Dihydrolipoylprotein. [Glycine cleavage system H]-N6-octanoyl-L-lysine + [Fe-S] cluster scaffold protein carrying a [4Fe-4S]2+ cluster + 2 S-Adenosyl-L-methionine + 2 Reduced [2Fe-2S] ferredoxin + 8 H+ <=> Dihydrolipoylprotein + [Fe-S] cluster scaffold protein + 2 Hydrogen sulfide + 4 Fe2+ + 2 L-Methionine + 2 5'-Deoxyadenosine + 2 Oxidized [2Fe-2S] ferredoxin (R12424, EC 2.8.1.8). Catalysed by lipoyl synthase: lipA.

Glycine cleavage system (module M00621, complete in this genome)
(1) Glycine + Lipoylprotein <=> [Protein]-S8-aminomethyldihydrolipoyllysine + CO2 (R03425, EC 1.4.4.2). Catalysed by glycine cleavage system P protein (glycine dehydrogenase): gcvP (P8A21_05740).
(2) [Protein]-S8-aminomethyldihydrolipoyllysine + Tetrahydrofolate <=> Dihydrolipoylprotein + 5,10-Methylenetetrahydrofolate + Ammonia (R04125, EC 2.1.2.10). Catalysed by glycine cleavage system T protein (aminomethyltransferase): gcvT (P8A21_28110).
(3) Dihydrolipoylprotein <=> Lipoylprotein. Dihydrolipoylprotein + NAD+ <=> Lipoylprotein + NADH + H+ (R03815, EC 1.8.1.4). Catalysed by dihydrolipoyl dehydrogenase: lpdA.
(4) From the substrate of step 2: Glycine + Tetrahydrofolate => Ammonia + 5,10-Methylenetetrahydrofolate. Glycine + Tetrahydrofolate + NAD+ <=> 5,10-Methylenetetrahydrofolate + Ammonia + CO2 + NADH + H+ (R01221, EC 1.4.1.27). Catalysed by glycine cleavage system P protein (glycine dehydrogenase): gcvP; dihydrolipoyl dehydrogenase: lpdA; glycine cleavage system T protein (aminomethyltransferase): gcvT; glycine cleavage system H protein: gcvH (P8A21_28105).

Further reactions
* Links Enzyme N6-(dihydrolipoyl)lysine + 2-Methylpropanoyl-CoA and [Dihydrolipoyllysine-residue (2-methylpropanoyl)transferase] S-(2-methylpropanoyl)dihydrolipoyllysine. 2-Methylpropanoyl-CoA + Enzyme N6-(dihydrolipoyl)lysine <=> CoA + [Dihydrolipoyllysine-residue (2-methylpropanoyl)transferase] S-(2-methylpropanoyl)dihydrolipoyllysine (R02662, EC 2.3.1.168). Catalysed by 2-oxoisovalerate dehydrogenase E2 component (dihydrolipoyl transacylase): P8A21_19235, P8A21_19320.
* Links Enzyme N6-(dihydrolipoyl)lysine + (S)-2-Methylbutanoyl-CoA and [Dihydrolipoyllysine-residue (2-methylpropanoyl)transferase] S-(2-methylbutanoyl)dihydrolipoyllysine. (S)-2-Methylbutanoyl-CoA + Enzyme N6-(dihydrolipoyl)lysine <=> CoA + [Dihydrolipoyllysine-residue (2-methylpropanoyl)transferase] S-(2-methylbutanoyl)dihydrolipoyllysine (R03174, EC 2.3.1.168). Catalysed by 2-oxoisovalerate dehydrogenase E2 component (dihydrolipoyl transacylase): P8A21_19235, P8A21_19320.
* Links Enzyme N6-(dihydrolipoyl)lysine + 3-Methylbutanoyl-CoA and [Dihydrolipoyllysine-residue (2-methylpropanoyl)transferase] S-(3-methylbutanoyl)dihydrolipoyllysine. 3-Methylbutanoyl-CoA + Enzyme N6-(dihydrolipoyl)lysine <=> CoA + [Dihydrolipoyllysine-residue (2-methylpropanoyl)transferase] S-(3-methylbutanoyl)dihydrolipoyllysine (R04097, EC 2.3.1.168). Catalysed by 2-oxoisovalerate dehydrogenase E2 component (dihydrolipoyl transacylase): P8A21_19235, P8A21_19320.
* 2-Oxoglutarate + Thiamin diphosphate => 3-Carboxy-1-hydroxypropyl-ThPP. 2-Oxoglutarate + Thiamin diphosphate <=> 3-Carboxy-1-hydroxypropyl-ThPP + CO2 (R00621, EC 1.2.4.2). Catalysed by multifunctional 2-oxoglutarate metabolism enzyme: P8A21_27190.
* 3-Carboxy-1-hydroxypropyl-ThPP + Enzyme N6-(lipoyl)lysine <=> [Dihydrolipoyllysine-residue succinyltransferase] S-succinyldihydrolipoyllysine + Thiamin diphosphate (R03316, EC 1.2.4.2). Catalysed by multifunctional 2-oxoglutarate metabolism enzyme: P8A21_27190.
* Links Thiamin diphosphate + 3-Methyl-2-oxobutanoic acid and 2-Methyl-1-hydroxypropyl-ThPP. 3-Methyl-2-oxobutanoic acid + Thiamin diphosphate <=> 2-Methyl-1-hydroxypropyl-ThPP + CO2 (R07599, EC 1.2.4.4). Catalysed by 2-oxoisovalerate dehydrogenase E1 component subunit alpha: pdhA (P8A21_19245), pdhA (P8A21_19330); 2-oxoisovalerate dehydrogenase E1 component subunit beta: P8A21_19240, P8A21_19325.
* Links 2-Methyl-1-hydroxypropyl-ThPP + Enzyme N6-(lipoyl)lysine and Thiamin diphosphate + [Dihydrolipoyllysine-residue (2-methylpropanoyl)transferase] S-(2-methylpropanoyl)dihydrolipoyllysine. 2-Methyl-1-hydroxypropyl-ThPP + Enzyme N6-(lipoyl)lysine <=> [Dihydrolipoyllysine-residue (2-methylpropanoyl)transferase] S-(2-methylpropanoyl)dihydrolipoyllysine + Thiamin diphosphate (R07600, EC 1.2.4.4). Catalysed by 2-oxoisovalerate dehydrogenase E1 component subunit alpha: pdhA; 2-oxoisovalerate dehydrogenase E1 component subunit beta: P8A21_19240, P8A21_19325.
* Links Thiamin diphosphate + 4-Methyl-2-oxopentanoate and 3-Methyl-1-hydroxybutyl-ThPP. 4-Methyl-2-oxopentanoate + Thiamin diphosphate <=> 3-Methyl-1-hydroxybutyl-ThPP + CO2 (R07601, EC 1.2.4.4). Catalysed by 2-oxoisovalerate dehydrogenase E1 component subunit alpha: pdhA; 2-oxoisovalerate dehydrogenase E1 component subunit beta: P8A21_19240, P8A21_19325.
* Links 3-Methyl-1-hydroxybutyl-ThPP + Enzyme N6-(lipoyl)lysine and Thiamin diphosphate + [Dihydrolipoyllysine-residue (2-methylpropanoyl)transferase] S-(3-methylbutanoyl)dihydrolipoyllysine. 3-Methyl-1-hydroxybutyl-ThPP + Enzyme N6-(lipoyl)lysine <=> [Dihydrolipoyllysine-residue (2-methylpropanoyl)transferase] S-(3-methylbutanoyl)dihydrolipoyllysine + Thiamin diphosphate (R07602, EC 1.2.4.4). Catalysed by 2-oxoisovalerate dehydrogenase E1 component subunit alpha: pdhA; 2-oxoisovalerate dehydrogenase E1 component subunit beta: P8A21_19240, P8A21_19325.
* Links Thiamin diphosphate + (S)-3-Methyl-2-oxopentanoic acid and 2-Methyl-1-hydroxybutyl-ThPP. (S)-3-Methyl-2-oxopentanoic acid + Thiamin diphosphate <=> 2-Methyl-1-hydroxybutyl-ThPP + CO2 (R07603, EC 1.2.4.4). Catalysed by 2-oxoisovalerate dehydrogenase E1 component subunit alpha: pdhA; 2-oxoisovalerate dehydrogenase E1 component subunit beta: P8A21_19240, P8A21_19325.
* Links 2-Methyl-1-hydroxybutyl-ThPP + Enzyme N6-(lipoyl)lysine and Thiamin diphosphate + [Dihydrolipoyllysine-residue (2-methylpropanoyl)transferase] S-(2-methylbutanoyl)dihydrolipoyllysine. 2-Methyl-1-hydroxybutyl-ThPP + Enzyme N6-(lipoyl)lysine <=> [Dihydrolipoyllysine-residue (2-methylpropanoyl)transferase] S-(2-methylbutanoyl)dihydrolipoyllysine + Thiamin diphosphate (R07604, EC 1.2.4.4). Catalysed by 2-oxoisovalerate dehydrogenase E1 component subunit alpha: pdhA; 2-oxoisovalerate dehydrogenase E1 component subunit beta: P8A21_19240, P8A21_19325.
* [Dihydrolipoyllysine-residue succinyltransferase] S-succinyldihydrolipoyllysine => Succinyl-CoA + Enzyme N6-(dihydrolipoyl)lysine. Succinyl-CoA + Enzyme N6-(dihydrolipoyl)lysine <=> CoA + [Dihydrolipoyllysine-residue succinyltransferase] S-succinyldihydrolipoyllysine (R02570, EC 2.3.1.61). Catalysed by multifunctional 2-oxoglutarate metabolism enzyme: P8A21_27190.
* (R)-Lipoate => Lipoyl-AMP. ATP + (R)-Lipoate <=> Diphosphate + Lipoyl-AMP (R07770, EC 6.3.1.20). Catalysed by lipoate---protein ligase: P8A21_33645.
* Octanoic acid => [Lipoyl-carrier protein E2]-N6-octanoyl-L-lysine. ATP + Octanoic acid + Lipoyl-carrier protein E2 <=> [Lipoyl-carrier protein E2]-N6-octanoyl-L-lysine + AMP + Diphosphate (R12429, EC 6.3.1.20). Catalysed by lipoate---protein ligase: P8A21_33645.
* (R)-Lipoate => Lipoylprotein. ATP + (R)-Lipoate + Glycine cleavage system H <=> Lipoylprotein + AMP + Diphosphate (R12433, EC 6.3.1.20). Catalysed by lipoate---protein ligase: P8A21_33645.
* Dihydrolipoate => Dihydrolipoyl-AMP. ATP + Dihydrolipoate <=> Dihydrolipoyl-AMP + Diphosphate (R12434). Catalysed by lipoate---protein ligase: P8A21_33645.
* (R)-Lipoate => Enzyme N6-(lipoyl)lysine. ATP + (R)-Lipoate + Lipoyl-carrier protein E2 <=> Enzyme N6-(lipoyl)lysine + AMP + Diphosphate (R12449, EC 6.3.1.20). Catalysed by lipoate---protein ligase: P8A21_33645.

Modules complete in this genome
* Glycine cleavage system (M00621)
* Pyruvate oxidation, pyruvate => acetyl-CoA (M00307)
* Lipoic acid biosynthesis, plants and bacteria, octanoyl-ACP => dihydrolipoyl-E2/H (M00881)
